Pathway: Ribosome - Corynebacterium genitalium
KEGG pathway cgp03010
Organism: Corynebacterium genitalium (Prokaryotes > Bacteria > Actinomycetota > Corynebacterium)
The steps and any description are KEGG's general ones. This genome's genes are matched to them by orthology.
Class: Genetic Information Processing > Translation

[Genes]
- rrf (KBP53_03235): (GenBank) 5S ribosomal RNA [K01985]
- rrf (KBP53_09380): (GenBank) 5S ribosomal RNA [K01985]
- rrf (KBP53_10830): (GenBank) 5S ribosomal RNA [K01985]
- rpsA (KBP53_05480): (GenBank) 30S ribosomal protein S1 [K02945]
- rpsB (KBP53_07325): (GenBank) 30S ribosomal protein S2 [K02967]
- rpsC (KBP53_01680): (GenBank) 30S ribosomal protein S3 [K02982]
- rpsD (KBP53_01880): (GenBank) 30S ribosomal protein S4 [K02986]
- rpsE (KBP53_01825): (GenBank) 30S ribosomal protein S5 [K02988]
- rpsF (KBP53_10915): (GenBank) 30S ribosomal protein S6 [K02990]
- rpsG (KBP53_01595): (GenBank) 30S ribosomal protein S7 [K02992]
- rpsH (KBP53_01810): (GenBank) 30S ribosomal protein S8 [K02994]
- rpsI (KBP53_01965): (GenBank) 30S ribosomal protein S9 [K02996]
- rpsJ (KBP53_01645): (GenBank) 30S ribosomal protein S10 [K02946]
- rpsK (KBP53_01875): (GenBank) 30S ribosomal protein S11 [K02948]
- rpsL (KBP53_01590): (GenBank) 30S ribosomal protein S12 [K02950]
- rpsM (KBP53_01870): (GenBank) 30S ribosomal protein S13 [K02952]
- rpsN (KBP53_03570): (GenBank) 30S ribosomal protein S14 [K02954]
- rpsO (KBP53_07115): (GenBank) 30S ribosomal protein S15 [K02956]
- rpsP (KBP53_07390): (GenBank) 30S ribosomal protein S16 [K02959]
- rpsQ (KBP53_01695): (GenBank) 30S ribosomal protein S17 [K02961]
- rpsR (KBP53_03565): (GenBank) 30S ribosomal protein S18 [K02963]
- rpsS (KBP53_01670): (GenBank) 30S ribosomal protein S19 [K02965]
- rpsT (KBP53_08590): (GenBank) 30S ribosomal protein S20 [K02968]
- rplA (KBP53_01545): (GenBank) 50S ribosomal protein L1 [K02863]
- rplB (KBP53_01665): (GenBank) 50S ribosomal protein L2 [K02886]
- rplC (KBP53_01650): (GenBank) 50S ribosomal protein L3 [K02906]
- rplD (KBP53_01655): (GenBank) 50S ribosomal protein L4 [K02926]
- rplE (KBP53_01735): (GenBank) 50S ribosomal protein L5 [K02931]
- rplE (KBP53_01770): (GenBank) 50S ribosomal protein L5 [K02931]
- rplF (KBP53_01815): (GenBank) 50S ribosomal protein L6 [K02933]
- rplI (KBP53_10905): (GenBank) 50S ribosomal protein L9 [K02939]
- rplJ (KBP53_01560): (GenBank) 50S ribosomal protein L10 [K02864]
- rplK (KBP53_01540): (GenBank) 50S ribosomal protein L11 [K02867]
- rplL (KBP53_01565): (GenBank) 50S ribosomal protein L7/L12 [K02935]
- rplM (KBP53_01960): (GenBank) 50S ribosomal protein L13 [K02871]
- rplN (KBP53_01725): (GenBank) 50S ribosomal protein L14 [K02874]
- rplP (KBP53_01685): (GenBank) 50S ribosomal protein L16 [K02878]
- rplQ (KBP53_01890): (GenBank) 50S ribosomal protein L17 [K02879]
- rplR (KBP53_01820): (GenBank) 50S ribosomal protein L18 [K02881]
- rplS (KBP53_07375): (GenBank) 50S ribosomal protein L19 [K02884]
- rplT (KBP53_05585): (GenBank) 50S ribosomal protein L20 [K02887]
- rplU (KBP53_08675): (GenBank) 50S ribosomal protein L21 [K02888]
- rplV (KBP53_01675): (GenBank) 50S ribosomal protein L22 [K02890]
- rplW (KBP53_01660): (GenBank) 50S ribosomal protein L23 [K02892]
- rplX (KBP53_01730): (GenBank) 50S ribosomal protein L24 [K02895]
- KBP53_03925: 50S ribosomal protein L25/general stress protein Ctc [K02897]
- rpmA (KBP53_08670): (GenBank) 50S ribosomal protein L27 [K02899]
- rpmB (KBP53_03580): (GenBank) 50S ribosomal protein L28 [K02902]
- rpmC (KBP53_01690): (GenBank) 50S ribosomal protein L29 [K02904]
- rpmD (KBP53_01830): (GenBank) 50S ribosomal protein L30 [K02907]
- KBP53_03600: type B 50S ribosomal protein L31 [K02909]
- rpmF (KBP53_03605): (GenBank) 50S ribosomal protein L32 [K02911]
- rpmG (KBP53_03575): (GenBank) 50S ribosomal protein L33 [K02913]
- rpmH (KBP53_11230): (GenBank) 50S ribosomal protein L34 [K02914]
- rpmI (KBP53_05580): (GenBank) 50S ribosomal protein L35 [K02916]
- ykgO (KBP53_09280): (GenBank) type B 50S ribosomal protein L36 [K02919]
